Arginine biosynthesis - Niveispirillum cyanobacteriorum
KEGG pathway ncb00220
Organism: Niveispirillum cyanobacteriorum (Prokaryotes > Bacteria > Alphaproteobacteria > Niveispirillum)
Derived from the reference map by orthology, which does not show that the pathway is active here.
Class: Metabolism > Amino acid metabolism

## Ornithine biosynthesis, glutamate => ornithine (module M00028, complete in this genome)
1. L-Glutamate => N-Acetyl-L-glutamate. Acetyl-CoA + L-Glutamate <=> CoA + N-Acetyl-L-glutamate (R00259, EC 2.3.1.1). Catalysed by glutamate N-acetyltransferase / amino-acid N-acetyltransferase: C0V82_14640; N-acetylglutamate synthase: C0V82_07055.
2. N-Acetyl-L-glutamate => N-Acetyl-L-glutamate 5-phosphate. ATP + N-Acetyl-L-glutamate <=> ADP + N-Acetyl-L-glutamate 5-phosphate (R02649, EC 2.7.2.8). Catalysed by acetylglutamate kinase: argB (C0V82_08975).
3. N-Acetyl-L-glutamate 5-phosphate => N-Acetyl-L-glutamate 5-semialdehyde. N-Acetyl-L-glutamate 5-semialdehyde + Orthophosphate + NADP+ <=> N-Acetyl-L-glutamate 5-phosphate + NADPH + H+ (R03443, EC 1.2.1.38). Catalysed by N-acetyl-gamma-glutamyl-phosphate reductase: C0V82_23855.
4. N-Acetyl-L-glutamate 5-semialdehyde => N-Acetylornithine. N-Acetylornithine + 2-Oxoglutarate <=> N-Acetyl-L-glutamate 5-semialdehyde + L-Glutamate (R02283, EC 2.6.1.11). Catalysed by acetylornithine/N-succinyldiaminopimelate aminotransferase: C0V82_10760.
5. N-Acetylornithine <=> L-Ornithine. N-Acetylornithine + L-Glutamate <=> L-Ornithine + N-Acetyl-L-glutamate (R02282, EC 2.3.1.35). Catalysed by glutamate N-acetyltransferase / amino-acid N-acetyltransferase: C0V82_14640.

## Arginine biosynthesis, ornithine => arginine (module M00844, complete in this genome)
1. Carbamoyl phosphate + L-Ornithine => L-Citrulline. Carbamoyl phosphate + L-Ornithine <=> Orthophosphate + L-Citrulline (R01398, EC 2.1.3.3). Catalysed by ornithine carbamoyltransferase: argF (C0V82_10765).
2. L-Citrulline + L-Aspartate => N-(L-Arginino)succinate. ATP + L-Citrulline + L-Aspartate <=> AMP + Diphosphate + N-(L-Arginino)succinate (R01954, EC 6.3.4.5). Catalysed by argininosuccinate synthase: C0V82_12155.
3. N-(L-Arginino)succinate => L-Arginine + Fumarate. N-(L-Arginino)succinate <=> Fumarate + L-Arginine (R01086, EC 4.3.2.1). Catalysed by argininosuccinate lyase: argH (C0V82_00055).

## Ornithine-ammonia cycle (module M00978, partly present)
1. Ammonia => L-Glutamine. ATP + L-Glutamate + Ammonia <=> ADP + Orthophosphate + L-Glutamine (R00253, EC 6.3.1.2). Catalysed by glutamine synthetase: glnA (C0V82_17160), C0V82_19060, C0V82_19120, C0V82_23470.
2. L-Glutamine => Carbamoyl phosphate. 2 ATP + L-Glutamine + HCO3- + H2O <=> 2 ADP + Orthophosphate + L-Glutamate + Carbamoyl phosphate (R00575, EC 6.3.5.5). Catalysed by carbamoyl-phosphate synthase large subunit: C0V82_06555; carbamoyl-phosphate synthase small subunit: C0V82_06690.
3. Carbamoyl phosphate => L-Citrulline. Reaction R01398 (argF), as in step 1 of module M00844.
4. L-Citrulline => N-(L-Arginino)succinate. Reaction R01954 (C0V82_12155), as in step 2 of module M00844.
5. N-(L-Arginino)succinate => L-Arginine. Reaction R01086 (argH), as in step 3 of module M00844.
6. L-Arginine => CO2 + Ammonia. Reaction R13308. No gene is listed for this step.

## Further reactions
- L-Arginine => L-Ornithine + Urea. L-Arginine + H2O <=> L-Ornithine + Urea (R00551, EC 3.5.3.1). Catalysed by arginase: C0V82_21695.
- L-Glutamate <=> Ammonia. L-Glutamate + NAD+ + H2O <=> 2-Oxoglutarate + Ammonia + NADH + H+ (R00243, EC 1.4.1.2). Catalysed by glutamate dehydrogenase: C0V82_08175.
- L-Glutamine => Ammonia. L-Glutamine + H2O <=> L-Glutamate + Ammonia (R00256, EC 3.5.1.2, 6.3.5.5). Catalysed by carbamoyl-phosphate synthase large subunit: C0V82_06555; carbamoyl-phosphate synthase small subunit: C0V82_06690; phosphoribosylformylglycinamidine synthase subunit PurQ / glutaminase: C0V82_16845.
- Urea <=> Urea-1-carboxylate. ATP + Urea + HCO3- <=> ADP + Orthophosphate + Urea-1-carboxylate (R00774, EC 6.3.4.6). Catalysed by urea/guanidine carboxylase: uca (C0V82_20990), uca (C0V82_24160).
- Urea-1-carboxylate => CO2. Urea-1-carboxylate + H2O <=> 2 CO2 + 2 Ammonia (R00005, EC 3.5.1.54). Catalysed by allophanate hydrolase: atzF (C0V82_20995), atzF (C0V82_24165).
- 2-Oxoglutarate => L-Glutamate. L-Aspartate + 2-Oxoglutarate <=> Oxaloacetate + L-Glutamate (R00355, EC 2.6.1.1). Catalysed by aspartate aminotransferase: C0V82_04735.

## Modules complete in this genome
- Ornithine biosynthesis, glutamate => ornithine (M00028)
- Arginine biosynthesis, ornithine => arginine (M00844)
